Cyanoamino acid metabolism - Rahnella bonaserana
KEGG pathway rbon00460
Organism: Rahnella bonaserana (Prokaryotes > Bacteria > Enterobacteria > Rahnella)
The steps and any description are KEGG's general ones. This genome's genes are matched to them by orthology.
Class: Metabolism > Metabolism of other amino acids

Reactions
  L-Asparagine => L-Aspartate. L-Asparagine + H2O <=> L-Aspartate + Ammonia (R00485, EC 3.5.1.1). Catalysed by L-asparaginase / beta-aspartyl-peptidase: QNM34_07215.
  3-Cyano-L-alanine => gamma-Glutamyl-beta-cyanoalanine. 3-Cyano-L-alanine + L-Glutamate <=> gamma-Glutamyl-beta-cyanoalanine + H2O (R03970, EC 2.3.2.2). Catalysed by gamma-glutamyltranspeptidase / glutathione hydrolase: ggt (QNM34_17435).
  3-Aminopropiononitrile => gamma-Glutamyl-beta-aminopropiononitrile. 3-Aminopropiononitrile + L-Glutamate <=> gamma-Glutamyl-beta-aminopropiononitrile + H2O (R03971, EC 2.3.2.2). Catalysed by gamma-glutamyltranspeptidase / glutathione hydrolase: ggt.
  Dhurrin => (S)-4-Hydroxymandelonitrile. Dhurrin + H2O <=> (S)-4-Hydroxymandelonitrile + beta-D-Glucose (R10035, EC 3.2.1.21). Catalysed by beta-glucosidase: bglX (QNM34_02575).
  Glycine <=> L-Serine. 5,10-Methylenetetrahydrofolate + Glycine + H2O <=> Tetrahydrofolate + L-Serine (R00945, EC 2.1.2.1). Catalysed by glycine hydroxymethyltransferase: glyA (QNM34_05250).
  Prunasin => Mandelonitrile. Prunasin + H2O <=> Mandelonitrile + D-Glucose (R02558, EC 3.2.1.21). Catalysed by beta-glucosidase: bglX.
  Amygdalin => Prunasin. Prunasin + D-Glucose <=> Amygdalin + H2O (R02985, EC 3.2.1.21). Catalysed by beta-glucosidase: bglX.
  Lotaustralin => (2R)-2-Hydroxy-2-methylbutanenitrile. Lotaustralin + H2O <=> (2R)-2-Hydroxy-2-methylbutanenitrile + beta-D-Glucose (R10039, EC 3.2.1.21). Catalysed by beta-glucosidase: bglX.
  Linamarin => Acetone cyanohydrin. Linamarin + H2O <=> Acetone cyanohydrin + beta-D-Glucose (R10040, EC 3.2.1.21). Catalysed by beta-glucosidase: bglX.
